Protein translocation > endoplasmic reticulum > co-translational insertion system > accessory component Sec62
Brassica oleracea, MapMan bin assignment (PLAZA 5.0)

Identifier: 23.3.1.4
Parent bin: Protein translocation > endoplasmic reticulum > co-translational insertion system

Genes assigned to this bin (3):
- BolC5t33043H
- BolC1t04284H
- BolC3t17425H
